A KEGG organism pathway
Organism: Pseudomonas trivialis (Prokaryotes > Bacteria > other Gammaproteobacteria > Pseudomonas)
Genes are placed on KEGG's reference pathway by orthology. The organism may not use every step.

[Genes]
rpsA (AA957_05930): 30S ribosomal protein S1 [K02945]
AA957_07755: 30S ribosomal protein S2 [K02967]
AA957_17470: 30S ribosomal protein S3 [K02982]
AA957_17555: 30S ribosomal protein S4 [K02986]
AA957_17525: 30S ribosomal protein S5 [K02988]
AA957_11410: 30S ribosomal protein S6 [K02990]
AA957_17420: 30S ribosomal protein S7 [K02992]
AA957_17510: 30S ribosomal protein S8 [K02994]
AA957_09760: 30S ribosomal protein S9 [K02996]
rpsJ (AA957_17435): 30S ribosomal protein S10 [K02946]
AA957_17550: 30S ribosomal protein S11 [K02948]
AA957_17415: 30S ribosomal protein S12 [K02950]
AA957_17545: 30S ribosomal protein S13 [K02952]
AA957_17505: 30S ribosomal protein S14 [K02954]
AA957_18715: 30S ribosomal protein S15 [K02956]
rpsP (AA957_19805): 30S ribosomal protein S16 [K02959]
AA957_17485: 30S ribosomal protein S17 [K02961]
rpsR (AA957_11405): 30S ribosomal protein S18 [K02963]
AA957_17460: 30S ribosomal protein S19 [K02965]
AA957_10190: 30S ribosomal protein S20 [K02968]
rpsU (AA957_17070): 30S ribosomal protein S21 [K02970]
AA957_17390: 50S ribosomal protein L1 [K02863]
AA957_17455: 50S ribosomal protein L2 [K02886]
AA957_17440: 50S ribosomal protein L3 [K02906]
rplD (AA957_17445): 50S ribosomal protein L4 [K02926]
AA957_17500: 50S ribosomal protein L5 [K02931]
AA957_17515: 50S ribosomal protein L6 [K02933]
rplL (AA957_17400): 50S ribosomal protein L7/L12 [K02935]
rplI (AA957_11395): 50S ribosomal protein L9 [K02939]
rplJ (AA957_17395): 50S ribosomal protein L10 [K02864]
AA957_17385: 50S ribosomal protein L11 [K02867]
AA957_09765: 50S ribosomal protein L13 [K02871]
AA957_17490: 50S ribosomal protein L14 [K02874]
AA957_17535: 50S ribosomal protein L15 [K02876]
AA957_17475: 50S ribosomal protein L16 [K02878]
rplQ (AA957_17565): 50S ribosomal protein L17 [K02879]
AA957_17520: 50S ribosomal protein L18 [K02881]
AA957_19820: 50S ribosomal protein L19 [K02884]
rplT (AA957_24250): 50S ribosomal protein L20 [K02887]
rplU (AA957_19150): 50S ribosomal protein L21 [K02888]
AA957_17465: 50S ribosomal protein L22 [K02890]
rplW (AA957_17450): 50S ribosomal protein L23 [K02892]
rplX (AA957_17495): 50S ribosomal protein L24 [K02895]
AA957_10370: 50S ribosomal protein L25 [K02897]
rpmA (AA957_19155): 50S ribosomal protein L27 [K02899]
rpmB (AA957_15225): 50S ribosomal protein L28 [K02902]
AA957_17480: 50S ribosomal protein L29 [K02904]
AA957_17530: 50S ribosomal protein L30 [K02907]
AA957_12065: 50S ribosomal protein L31 [K02909]
rpmF (AA957_21315): 50S ribosomal protein L32 [K02911]
rpmG (AA957_15230): 50S ribosomal protein L33 [K02913]
AA957_24245: 50S ribosomal protein L35 [K02916]
AA957_04575: 16S ribosomal RNA [K01977]
AA957_10685: 16S ribosomal RNA [K01977]
AA957_18895: 16S ribosomal RNA [K01977]
AA957_17315: 16S ribosomal RNA [K01977]
AA957_13855: 16S ribosomal RNA [K01977]
AA957_04560: 23S ribosomal RNA [K01980]
AA957_18910: 23S ribosomal RNA [K01980]
AA957_13840: 23S ribosomal RNA [K01980]
AA957_17330: 23S ribosomal RNA [K01980]
AA957_10670: 23S ribosomal RNA [K01980]
AA957_13830: 5S ribosomal RNA [K01985]
AA957_13835: 5S ribosomal RNA [K01985]
AA957_18915: 5S ribosomal RNA [K01985]
AA957_17335: 5S ribosomal RNA [K01985]
AA957_10665: 5S ribosomal RNA [K01985]
AA957_04555: 5S ribosomal RNA [K01985]

Name of this pathway: Ribosome - Pseudomonas trivialis
KEGG pathway ptv03010
Class: Genetic Information Processing > Translation
